Ribosome 50S subunit in Caproicibacterium amylolyticum LBM18003

Genome GCF_014467055.1 (Clostridia); 32 of 33 orthologous groups present.

- RplA, Ribosomal protein L1 (COG0081): H6X83_RS01035 (WP_212507345.1, 231 aa)
- RplB, Ribosomal protein L2 (COG0090): H6X83_RS01240 (WP_212507382.1, 277 aa)
- RplC, Ribosomal protein L3 (COG0087): H6X83_RS01225 (WP_212507379.1, 213 aa)
- RplD, Ribosomal protein L4 (COG0088): H6X83_RS01230 (WP_212507380.1, 207 aa)
- RplE, Ribosomal protein L5 (COG0094): H6X83_RS01285 (WP_212507391.1, 179 aa)
- RplF, Ribosomal protein L6P/L9E (COG0097): H6X83_RS01300 (WP_212507394.1, 182 aa)
- RplI, Ribosomal protein L9 (COG0359): H6X83_RS03260 (WP_212507743.1, 148 aa)
- RplJ, Ribosomal protein L10 (COG0244): H6X83_RS01040 (WP_212507346.1, 178 aa)
- RplK, Ribosomal protein L11 (COG0080): H6X83_RS01030 (WP_212507344.1, 141 aa)
- RplL, Ribosomal protein L7/L12 (COG0222): H6X83_RS01045 (WP_212507347.1, 125 aa)
- RplM, Ribosomal protein L13 (COG0102): H6X83_RS14330 (WP_212507131.1, 142 aa)
- RplN, Ribosomal protein L14 (COG0093): H6X83_RS01275 (WP_212507389.1, 122 aa)
- RplO, Ribosomal protein L15 (COG0200): H6X83_RS01320 (WP_212507398.1, 147 aa)
- RplP, Ribosomal protein L16/L10AE (COG0197): H6X83_RS01260 (WP_212507386.1, 140 aa)
- RplQ, Ribosomal protein L17 (COG0203): H6X83_RS01375 (WP_212507408.1, 130 aa)
- RplR, Ribosomal protein L18 (COG0256): H6X83_RS01305 (WP_212507395.1, 119 aa)
- RplS, Ribosomal protein L19 (COG0335): H6X83_RS06560 (WP_212508325.1, 114 aa)
- RplT, Ribosomal protein L20 (COG0292): H6X83_RS07590 (WP_212505905.1, 117 aa)
- RplU, Ribosomal protein L21 (COG0261): H6X83_RS08920 (WP_212506144.1, 102 aa)
- RplV, Ribosomal protein L22 (COG0091): H6X83_RS01250 (WP_212507384.1, 111 aa)
- RplW, Ribosomal protein L23 (COG0089): H6X83_RS01235 (WP_212507381.1, 96 aa)
- RplX, Ribosomal protein L24 (COG0198): H6X83_RS01280 (WP_212507390.1, 110 aa)
- RpmA, Ribosomal protein L27 (COG0211): H6X83_RS08910 (WP_212506142.1, 94 aa)
- RpmB, Ribosomal protein L28 (COG0227): H6X83_RS06390 (WP_212508291.1, 62 aa), H6X83_RS10110 (WP_212506364.1, 68 aa)
- RpmC, Ribosomal protein L29 (COG0255): H6X83_RS01265 (WP_212507387.1, 68 aa)
- RpmD, Ribosomal protein L30/L7E (COG1841): H6X83_RS01315 (WP_212507397.1, 59 aa)
- RpmE, Ribosomal protein L31 (COG0254): H6X83_RS08150 (WP_212506004.1, 68 aa)
- RpmF, Ribosomal protein L32 (COG0333): H6X83_RS06370 (WP_212508287.1, 60 aa)
- RpmG, Ribosomal protein L33 (COG0267): H6X83_RS01015 (WP_176820368.1, 49 aa), H6X83_RS10105 (WP_212506363.1, 53 aa)
- RpmH, Ribosomal protein L34 (COG0230): H6X83_RS14505 (WP_212507158.1, 44 aa)
- RpmI, Ribosomal protein L35 (COG0291): H6X83_RS07595 (WP_212505906.1, 67 aa)
- RpmJ, Ribosomal protein L36 (COG0257): H6X83_RS01350 (WP_004824776.1, 37 aa)
Not found in this genome: RplY (COG1825)
